Pathway: Ribosome biogenesis in eukaryotes - Corynebacterium hansenii
KEGG pathway chan03008
Organism: Corynebacterium hansenii (Prokaryotes > Bacteria > Actinomycetota > Corynebacterium)
Derived from the reference map by orthology, which does not show that the pathway is active here.
Class: Genetic Information Processing > Translation

Genes:
  rnc (CHAN_05385): Ribonuclease 3 [K03685; EC 3.1.26.3]
  orn (CHAN_03525): oligoribonuclease [K13288; EC 3.1.-.-]
